Molybdopterin biosynthesis in Skermanella stibiiresistens SB22

Class: Cofactor biosynthesis. Proteins placed by automatic annotation (unreviewed entries).

Member: molybdopterin synthase (EC 2.8.1.12). Genes: N825_31160 (W9H529)
  2 [molybdopterin-synthase sulfur-carrier protein]-C-terminal-Gly-aminoethanethioate + cyclic pyranopterin phosphate + H2O = molybdopterin + 2 [molybdopterin-synthase sulfur-carrier protein]-C-terminal Gly-Gly + 2 H(+) [RHEA:26333]
Member: molybdopterin molybdotransferase (EC 2.10.1.1). Genes: N825_23500 (W9GZB6), N825_34625 (W9H2L8), N825_08060 (W9H3G7), N825_34615 (W9H9D2)
  adenylyl-molybdopterin + molybdate = Mo-molybdopterin + AMP + H(+) [RHEA:35047]
Member: GTP 3',8-cyclase (EC 4.1.99.22). Genes: moaA (N825_02805, W9H5G1)
  GTP + AH2 + S-adenosyl-L-methionine = (8S)-3',8-cyclo-7,8-dihydroguanosine 5'-triphosphate + 5'-deoxyadenosine + L-methionine + A + H(+) [RHEA:49576]
Member: cyclic pyranopterin monophosphate synthase (EC 4.6.1.17). Genes: moaC (N825_23505, W9GSU7)
  (8S)-3',8-cyclo-7,8-dihydroguanosine 5'-triphosphate = cyclic pyranopterin phosphate + diphosphate [RHEA:49580]
Other members. Genes: N825_03980 (W9H0K4), N825_31155 (W9HBA4)
